Chromatin organisation > nucleosome remodeling > SWR1 chromatin remodeling complex > SWR1/NuA4-complexes shared module
Populus trichocarpa, MapMan bin assignment (PLAZA 5.0)

Identifier: 12.4.4.7
Parent bin: Chromatin organisation > nucleosome remodeling > SWR1 chromatin remodeling complex
Child terms with annotated genes: Chromatin organisation > nucleosome remodeling > SWR1 chromatin remodeling complex > SWR1/NuA4-complexes shared module > component ARP4 (2); Chromatin organisation > nucleosome remodeling > SWR1 chromatin remodeling complex > SWR1/NuA4-complexes shared module > component YAF9 (3); Chromatin organisation > nucleosome remodeling > SWR1 chromatin remodeling complex > SWR1/NuA4-complexes shared module > recruitment factor component SWC4 (1)

Chromatin organisation > nucleosome remodeling > SWR1 chromatin remodeling complex > SWR1/NuA4-complexes shared module > component ARP4 (2):
LOC18105693 LOC7487099

Chromatin organisation > nucleosome remodeling > SWR1 chromatin remodeling complex > SWR1/NuA4-complexes shared module > component YAF9 (3):
LOC7453610, LOC7480178, LOC7494288

Chromatin organisation > nucleosome remodeling > SWR1 chromatin remodeling complex > SWR1/NuA4-complexes shared module > recruitment factor component SWC4 (1):
- LOC7495201 (SWR1-complex protein 4)
